Urea cycle in Cetobacterium somerae ATCC BAA-474

Class: Nitrogen metabolism. Proteins placed by automatic annotation (unreviewed entries).

Other members. Genes: HMPREF0202_00070 (U7VEY3)
